# Penicillin and cephalosporin biosynthesis - Bradyrhizobium septentrionale
KEGG pathway bsep00311
Organism: Bradyrhizobium septentrionale (Prokaryotes > Bacteria > Alphaproteobacteria > Bradyrhizobium)
Derived from the reference map by orthology, which does not show that the pathway is active here.
Class: Metabolism > Biosynthesis of other secondary metabolites

Penicillins (Penams) and cephalosporins (cephems) are beta-lactam antibiotics containing 6-aminopenicillanate (6-APA) and 7-aminocephalosporanate (7-ACA) nuclei, respectively. 6-APA and 7-ACA are key intermediates for a variety of semisynthetic penicillin and cephalosporin derivatives. Penicillins are produced only by fungi, while cephalosporins (including cephamycins) are produced by fungi and bacteria. Both antibiotics are synthesized from L-2-aminoadipate, L-cysteine and L-valine through a common pathway. It starts with the condensation of these three amino acids by the non-ribosomal peptide synthetase to form the tripeptide delta-(L-2-aminoadipyl)-L-cysteinyl-D-valine (ACV). The linear ACV tripeptide is then converted to bicyclic isopenicillin N by isopenicillin N synthase, in which the beta-lactam ring is formed. Isopenicillin N is the branch point of penicillin and cephalosporin pathways.

## Reactions
  Penicillin => 6-Aminopenicillanate. Penicillin + H2O <=> Carboxylate + 6-Aminopenicillanate (R02170, EC 3.5.1.11). Catalysed by penicillin G amidase: HAP48_0011715.
  Penicillin => Penicilloic acid. Penicillin + H2O <=> Penicilloic acid (R06363, EC 3.5.2.6). Catalysed by beta-lactamase class A: bla (HAP48_0025280).
